Lipid metabolism > phytosterol biosynthesis > plant sterol pathway > delta7-sterol C-5 desaturase
Lupinus albus, MapMan bin assignment (PLAZA 5.0)

Identifier: 5.5.1.5
Parent bin: Lipid metabolism > phytosterol biosynthesis > plant sterol pathway

Genes assigned to this bin (1):
- Lalb_Chr06g0174501
